MapMan bin: Phytohormone action > ethylene > perception and signal transduction > EIN2-stabilizing factor (MHZ3)
Species: Physcomitrium patens
Database: MapMan bin assignment (PLAZA 5.0)
Identifier: 11.5.2.7
Parent bin: Phytohormone action > ethylene > perception and signal transduction

Genes assigned to this bin (2):
- LOC112287895 (putative membrane protein At1g75140)
- LOC112273313 (putative membrane protein At1g75140)
